One subsystem of EMBL GEMs Luteibacter rhizovicinus DSM 16549, a genome-scale metabolic model of Luteibacter rhizovicinus DSM 16549: 12 reactions and 15 genes.
The model file names no subsystems; reactions are grouped by the subsystem or pathway that their identifiers have in BiGG, VMH, KEGG or MetaCyc, so a group may be only a fragment of its pathway.

reaction | equation | compartment | EC | gene rule | PMID
Alanyl aminopeptidase (cys-gly) | Cys-Gly + H2O -> L-Cysteine + Glycine | cytosol | 3.4.13.18 | WP_046965957.1 or WP_046966841.1 or WP_046967907.1 or WP_046968279.1 | -
Cysteine synthase  Thiosulfate | O-Acetyl-L-serine + Reduced thioredoxin + Thiosulfate <-> Acetate + L-Cysteine + H+ + Sulfite + Oxidized thioredoxin | cytosol | 2.5.1.47, 2.5.1.49, 4.2.99.8 | WP_046967962.1 | -
Cysteine Desulfhydrase | L-Cysteine + H2O -> Hydrogen sulfide + Ammonium + Pyruvate | cytosol | 4.4.1.8 | WP_046968320.1 | -
Cysteine synthase | O-Acetyl-L-serine + Hydrogen sulfide -> Acetate + L-Cysteine + H+ | cytosol | 2.5.1.65 | WP_046965971.1 or WP_046967962.1 | -
Cysteine synthase | O-Acetyl-L-serine + Hydrogen sulfide -> Acetate + L-Cysteine | cytosol | 2.5.1.47, 2.5.1.65 | WP_046967962.1 | -
Sulfate adenyltransferase | ATP + GTP + H2O + Sulfate -> Adenosine 5'-phosphosulfate + GDP + Phosphate + Diphosphate | cytosol | 2.7.7.4 | WP_084822543.1 | -
Adenylyl-sulfate kinase | Adenosine 5'-phosphosulfate + ATP -> ADP + H+ + 3'-Phosphoadenylyl sulfate | cytosol | 2.7.1.25 | WP_046967165.1 | -
Phosphoadenylyl-sulfate reductase (thioredoxin) | 3'-Phosphoadenylyl sulfate + Reduced thioredoxin -> 2 H+ + Adenosine 3',5'-bisphosphate + Sulfite + Oxidized thioredoxin | cytosol | 1.8.4.8 | WP_046968933.1 | -
3',5'-bisphosphate nucleotidase | H2O + Adenosine 3',5'-bisphosphate -> AMP + Phosphate | cytosol | 3.1.3.7 | WP_046969455.1 | -
Phosphoadenylyl-sulfate reductase (glutaredoxin) | Glutaredoxin (reduced) + 3'-Phosphoadenylyl sulfate -> Glutaredoxin (oxidized) + 2 H+ + Adenosine 3',5'-bisphosphate + Sulfite | cytosol | 1.8.4.8 | WP_046966424.1 or WP_046967344.1 | -
Serine O-acetyltransferase | Acetyl-CoA + L-Serine <-> O-Acetyl-L-serine + Coenzyme A | cytosol | 2.3.1.30 | WP_052767043.1 | -
O-acetyl-L-serine sulfhydrylase | O-Acetyl-L-serine + Thiosulfate -> Acetate + S-Sulfo-L-cysteine | cytosol | 2.5.1.47 | WP_046966186.1 or WP_046967962.1 | -

Subsystem: Cysteine Metabolism